Organism: Populus trichocarpa
Source: PlantRegMap
Method: promoter scan with the factor's binding motif, no further support

Genes with the motif in their promoter (1141):
Potri.001G000100, Potri.001G003500, Potri.001G006100, Potri.001G018600, Potri.001G020200, Potri.001G030400, Potri.001G043800, Potri.001G048800, Potri.001G056100, Potri.001G056700, Potri.001G057600, Potri.001G070200, Potri.001G072400, Potri.001G074900, Potri.001G075000, Potri.001G078700, Potri.001G080300, Potri.001G081300, Potri.001G086600, Potri.001G092100, Potri.001G095400, Potri.001G103900, Potri.001G112600, Potri.001G113400, Potri.001G115800,
Potri.001G116600, Potri.001G118300, Potri.001G121200, Potri.001G121400, Potri.001G122000, Potri.001G123300, Potri.001G123400, Potri.001G123500, Potri.001G130500, Potri.001G133800, Potri.001G140800, Potri.001G141600, Potri.001G142600, Potri.001G144700, Potri.001G146000, Potri.001G146200, Potri.001G148900, Potri.001G176900, Potri.001G181000, Potri.001G185400, Potri.001G185600, Potri.001G185700, Potri.001G187300, Potri.001G189200, Potri.001G189400,
Potri.001G190100, Potri.001G196000, Potri.001G196900, Potri.001G200200, Potri.001G205300, Potri.001G208900, Potri.001G209500, Potri.001G211600, Potri.001G214000, Potri.001G215000, Potri.001G222400, Potri.001G243400, Potri.001G246600, Potri.001G250900, Potri.001G252700, Potri.001G254500, Potri.001G255200, Potri.001G262100, Potri.001G267100, Potri.001G270600, Potri.001G281400, Potri.001G286600, Potri.001G290800, Potri.001G301800, Potri.001G303000,
Potri.001G304200, Potri.001G305800, Potri.001G309000, Potri.001G311100, Potri.001G311200, Potri.001G313200, Potri.001G315100, Potri.001G316700, Potri.001G318300, Potri.001G320800, Potri.001G325800, Potri.001G335900, Potri.001G340200, Potri.001G340300, Potri.001G345500, Potri.001G353300, Potri.001G353400, Potri.001G360600, Potri.001G367200, Potri.001G370400, Potri.001G370700, Potri.001G374600, Potri.001G375800, Potri.001G380600, Potri.001G386800,
Potri.001G387500, Potri.001G390000, Potri.001G394300, Potri.001G396900, Potri.001G397100, Potri.001G397600, Potri.001G399500, Potri.001G399600, Potri.001G407500, Potri.001G407700, Potri.001G409000, Potri.001G414900, Potri.001G423700, Potri.001G424200, Potri.001G435400, Potri.001G438900, Potri.001G439000, Potri.001G440000, Potri.001G440500, Potri.001G444600, Potri.001G446100, Potri.001G446700, Potri.001G452900, Potri.001G453200, Potri.001G457100,
Potri.001G459500, Potri.001G459600, Potri.001G465300, Potri.001G466500, Potri.001G468900, Potri.001G469200, Potri.001G470300, Potri.001G472600, Potri.001G473000, Potri.001G473100, Potri.002G006200, Potri.002G006400, Potri.002G006900, Potri.002G013600, Potri.002G014900, Potri.002G015600, Potri.002G018700, Potri.002G022200, Potri.002G027400, Potri.002G027600, Potri.002G031600, Potri.002G040900, Potri.002G047200, Potri.002G066600, Potri.002G068300,
Potri.002G068800, Potri.002G069900, Potri.002G083200, Potri.002G089800, Potri.002G093600, Potri.002G094500, Potri.002G095000, Potri.002G096200, Potri.002G104000, Potri.002G105200, Potri.002G110800, Potri.002G113300, Potri.002G114000, Potri.002G114300, Potri.002G115700, Potri.002G116500, Potri.002G117600, Potri.002G120800, Potri.002G122400, Potri.002G122800, Potri.002G123500, Potri.002G123800, Potri.002G124300, Potri.002G124400, Potri.002G125200,
Potri.002G129400, Potri.002G133600, Potri.002G133700, Potri.002G139700, Potri.002G140200, Potri.002G142100, Potri.002G143700, Potri.002G144900, Potri.002G149100, Potri.002G160400, Potri.002G161700, Potri.002G163400, Potri.002G170100, Potri.002G170200, Potri.002G172800, Potri.002G173700, Potri.002G177400, Potri.002G181000, Potri.002G181300, Potri.002G191100, Potri.002G215900, Potri.002G219300, Potri.002G224700, Potri.002G229500, Potri.002G229800,
Potri.002G242300, Potri.002G245300, Potri.002G247700, Potri.002G253000, Potri.002G257500, Potri.002G257600, Potri.003G006700, Potri.003G008600, Potri.003G012500, Potri.003G020000, Potri.003G021100, Potri.003G032500, Potri.003G034300, Potri.003G037000, Potri.003G043700, Potri.003G055300, Potri.003G058900, Potri.003G061300, Potri.003G063100, Potri.003G063400, Potri.003G065700, Potri.003G071700, Potri.003G072800, Potri.003G075100, Potri.003G079500,
Potri.003G080300, Potri.003G103200, Potri.003G103300, Potri.003G103800, Potri.003G104900, Potri.003G113100, Potri.003G113300, Potri.003G113900, Potri.003G118200, Potri.003G119900, Potri.003G122900, Potri.003G123200, Potri.003G127700, Potri.003G132100, Potri.003G133000, Potri.003G134800, Potri.003G135100, Potri.003G140900, Potri.003G142000, Potri.003G152200, Potri.003G159700, Potri.003G161200, Potri.003G167300, Potri.003G167400, Potri.003G171100,
Potri.003G173000, Potri.003G175600, Potri.003G175900, Potri.003G180400, Potri.003G184800, Potri.003G189300, Potri.003G197600, Potri.003G203600, Potri.003G204000, Potri.003G221200, Potri.003G221700, Potri.003G223000, Potri.004G000900, Potri.004G009000, Potri.004G013900, Potri.004G017500, Potri.004G024200, Potri.004G025500, Potri.004G026100, Potri.004G028000, Potri.004G035100, Potri.004G035500, Potri.004G036800, Potri.004G038200, Potri.004G042600,
Potri.004G042800, Potri.004G046700, Potri.004G049500, Potri.004G050000, Potri.004G052400, Potri.004G059000, Potri.004G073400, Potri.004G076600, Potri.004G081100, Potri.004G081200, Potri.004G083600, Potri.004G084300, Potri.004G086700, Potri.004G100600, Potri.004G103700, Potri.004G121700, Potri.004G121800, Potri.004G124500, Potri.004G130100, Potri.004G130400, Potri.004G133900, Potri.004G138000, Potri.004G140800, Potri.004G164400, Potri.004G168600,
Potri.004G171700, Potri.004G173200, Potri.004G175500, Potri.004G183900, Potri.004G189200, Potri.004G189600, Potri.004G202100, Potri.004G202200, Potri.004G203700, Potri.004G207100, Potri.004G208600, Potri.004G208700, Potri.004G208800, Potri.004G218600, Potri.004G218700, Potri.004G219200, Potri.004G223600, Potri.004G225600, Potri.004G232800, Potri.004G236800, Potri.005G000700, Potri.005G002300, Potri.005G005200, Potri.005G009600, Potri.005G010100,
Potri.005G021500, Potri.005G022900, Potri.005G026100, Potri.005G027000, Potri.005G027100, Potri.005G027200, Potri.005G034300, Potri.005G034900, Potri.005G040500, Potri.005G041200, Potri.005G041700, Potri.005G042400, Potri.005G043100, Potri.005G045500, Potri.005G051100, Potri.005G054400, Potri.005G057400, Potri.005G058500, Potri.005G062300, Potri.005G062800, Potri.005G068300, Potri.005G070400, Potri.005G071200, Potri.005G077100, Potri.005G079100,
Potri.005G082900, Potri.005G085800, Potri.005G086500, Potri.005G087500, Potri.005G093200, Potri.005G095600, Potri.005G097000, Potri.005G097600, Potri.005G100600, Potri.005G103500, Potri.005G104300, Potri.005G110600, Potri.005G112100, Potri.005G112300, Potri.005G112800, Potri.005G117300, Potri.005G124300, Potri.005G132200, Potri.005G133700, Potri.005G136900, Potri.005G137100, Potri.005G137900, Potri.005G139300, Potri.005G150800, Potri.005G151200,
Potri.005G158100, Potri.005G166700, Potri.005G171700, Potri.005G171900, Potri.005G179600, Potri.005G186000, Potri.005G186500, Potri.005G190100, Potri.005G190700, Potri.005G192900, Potri.005G197200, Potri.005G198900, Potri.005G199000, Potri.005G204300, Potri.005G206100, Potri.005G208500, Potri.005G218700, Potri.005G223600, Potri.005G231500, Potri.005G232500, Potri.005G243800, Potri.005G251300, Potri.005G256800, Potri.005G257600, Potri.005G257700,
Potri.005G258300, Potri.006G000100, Potri.006G001600, Potri.006G012800, Potri.006G013400, Potri.006G023400, Potri.006G023700, Potri.006G024600, Potri.006G025000, Potri.006G028100, Potri.006G029400, Potri.006G033100, Potri.006G035900, Potri.006G037200, Potri.006G044300, Potri.006G046700, Potri.006G049900, Potri.006G050700, Potri.006G051400, Potri.006G054300, Potri.006G058800, Potri.006G060100, Potri.006G061800, Potri.006G063600, Potri.006G067500,
Potri.006G071200, Potri.006G080100, Potri.006G083100, Potri.006G085600, Potri.006G087400, Potri.006G090600, Potri.006G092300, Potri.006G098700, Potri.006G101400, Potri.006G103300, Potri.006G105700, Potri.006G107100, Potri.006G108600, Potri.006G112300, Potri.006G114800, Potri.006G115100, Potri.006G118100, Potri.006G120600, Potri.006G121200, Potri.006G127300, Potri.006G130700, Potri.006G132900, Potri.006G137000, Potri.006G143300, Potri.006G145300,
Potri.006G147000, Potri.006G148300, Potri.006G149400, Potri.006G155400, Potri.006G158900, Potri.006G166700, Potri.006G166800, Potri.006G172200, Potri.006G173200, Potri.006G175600, Potri.006G176100, Potri.006G177200, Potri.006G179000, Potri.006G183400, Potri.006G186600, Potri.006G187900, Potri.006G194000, Potri.006G197000, Potri.006G197100, Potri.006G198800, Potri.006G199500, Potri.006G207500, Potri.006G207600, Potri.006G208000, Potri.006G215500,
Potri.006G217500, Potri.006G219100, Potri.006G221200, Potri.006G224400, Potri.006G226600, Potri.006G227800, Potri.006G229200, Potri.006G229400, Potri.006G230700, Potri.006G235000, Potri.006G241700, Potri.006G242300, Potri.006G251200, Potri.006G256600, Potri.006G263300, Potri.006G273600, Potri.006G278800, Potri.006G279500, Potri.007G005500, Potri.007G016900, Potri.007G020000, Potri.007G020200, Potri.007G020800, Potri.007G026300, Potri.007G035200,
Potri.007G038700, Potri.007G039300, Potri.007G039700, Potri.007G040900, Potri.007G041300, Potri.007G044000, Potri.007G047200, Potri.007G050400, Potri.007G051000, Potri.007G055600, Potri.007G065700, Potri.007G071200, Potri.007G072000, Potri.007G078100, Potri.007G088100, Potri.007G093500, Potri.007G096800, Potri.007G097600, Potri.007G098200, Potri.007G098700, Potri.007G111000, Potri.007G116200, Potri.007G118700, Potri.007G123300, Potri.007G123700,
Potri.007G130000, Potri.007G130800, Potri.007G132200, Potri.007G142400, Potri.007G143300, Potri.008G005000, Potri.008G009000, Potri.008G010500, Potri.008G016100, Potri.008G018100, Potri.008G027600, Potri.008G027900, Potri.008G033000, Potri.008G046100, Potri.008G047700, Potri.008G054100, Potri.008G055500, Potri.008G059600, Potri.008G060400, Potri.008G060500, Potri.008G062700, Potri.008G067100, Potri.008G072100, Potri.008G072600, Potri.008G076500,
Potri.008G076800, Potri.008G084600, Potri.008G085300, Potri.008G096000, Potri.008G099700, Potri.008G102400, Potri.008G105500, Potri.008G107800, Potri.008G109800, Potri.008G110400, Potri.008G122700, Potri.008G127800, Potri.008G131400, Potri.008G138000, Potri.008G139400, Potri.008G140900, Potri.008G142500, Potri.008G144400, Potri.008G146400, Potri.008G147200, Potri.008G147400, Potri.008G148800, Potri.008G150100, Potri.008G150200, Potri.008G150600,
Potri.008G152900, Potri.008G155700, Potri.008G161500, Potri.008G162700, Potri.008G166100, Potri.008G166900, Potri.008G168800, Potri.008G174100, Potri.008G179800, Potri.008G186100, Potri.008G186900, Potri.008G190200, Potri.008G190800, Potri.008G190900, Potri.008G195200, Potri.008G198700, Potri.008G201400, Potri.008G201500, Potri.008G204000, Potri.008G206400, Potri.008G206800, Potri.008G206900, Potri.008G207700, Potri.009G004700, Potri.009G008700,
Potri.009G013800, Potri.009G016000, Potri.009G034600, Potri.009G035500, Potri.009G045600, Potri.009G049400, Potri.009G060000, Potri.009G060700, Potri.009G064900, Potri.009G068100, Potri.009G075000, Potri.009G078600, Potri.009G079800, Potri.009G080100, Potri.009G080700, Potri.009G080900, Potri.009G081200, Potri.009G081900, Potri.009G086700, Potri.009G086800, Potri.009G091100, Potri.009G093400, Potri.009G100200, Potri.009G100700, Potri.009G103900,
Potri.009G104100, Potri.009G105000, Potri.009G105100, Potri.009G115500, Potri.009G120700, Potri.009G121700, Potri.009G127000, Potri.009G135400, Potri.009G142300, Potri.009G146500, Potri.009G147000, Potri.009G147800, Potri.009G149400, Potri.009G150200, Potri.009G159700, Potri.009G159800, Potri.010G004300, Potri.010G006800, Potri.010G015200, Potri.010G015300, Potri.010G017800, Potri.010G018900, Potri.010G020500, Potri.010G022500, Potri.010G027900,
Potri.010G039900, Potri.010G041800, Potri.010G043400, Potri.010G044300, Potri.010G046500, Potri.010G046800, Potri.010G050200, Potri.010G053300, Potri.010G056000, Potri.010G059700, Potri.010G060200, Potri.010G066700, Potri.010G071400, Potri.010G073900, Potri.010G077900, Potri.010G078000, Potri.010G083300, Potri.010G087100, Potri.010G095300, Potri.010G100600, Potri.010G100700, Potri.010G104500, Potri.010G110700, Potri.010G111700, Potri.010G112100,
Potri.010G112200, Potri.010G116600, Potri.010G122600, Potri.010G124500, Potri.010G127900, Potri.010G133900, Potri.010G142900, Potri.010G143500, Potri.010G143900, Potri.010G144900, Potri.010G147300, Potri.010G147700, Potri.010G150400, Potri.010G154300, Potri.010G157300, Potri.010G161200, Potri.010G163100, Potri.010G166900, Potri.010G167000, Potri.010G177800, Potri.010G184700, Potri.010G187800, Potri.010G188400, Potri.010G192600, Potri.010G197500,
Potri.010G197700, Potri.010G198400, Potri.010G205200, Potri.010G205600, Potri.010G210800, Potri.010G216600, Potri.010G220100, Potri.010G228700, Potri.010G233200, Potri.010G233600, Potri.010G243100, Potri.010G246300, Potri.010G253600, Potri.011G004600, Potri.011G004700, Potri.011G011000, Potri.011G012700, Potri.011G017100, Potri.011G019200, Potri.011G021000, Potri.011G028500, Potri.011G031000, Potri.011G031900, Potri.011G032900, Potri.011G047700,
Potri.011G053000, Potri.011G054500, Potri.011G055900, Potri.011G059500, Potri.011G069400, Potri.011G071700, Potri.011G081200, Potri.011G083700, Potri.011G088100, Potri.011G092800, Potri.011G095700, Potri.011G113000, Potri.011G118000, Potri.011G123800, Potri.011G124600, Potri.011G127900, Potri.011G128300, Potri.011G132100, Potri.011G132300, Potri.011G132900, Potri.011G135300, Potri.011G137100, Potri.011G138600, Potri.011G139100, Potri.011G143900,
Potri.011G144300, Potri.011G149400, Potri.011G152700, Potri.011G161500, Potri.011G163400, Potri.012G000500, Potri.012G008800, Potri.012G008900, Potri.012G017000, Potri.012G023600, Potri.012G024100, Potri.012G025400, Potri.012G025700, Potri.012G027200, Potri.012G027500, Potri.012G027600, Potri.012G028000, Potri.012G028600, Potri.012G028800, Potri.012G032400, Potri.012G036500, Potri.012G041600, Potri.012G043300, Potri.012G043700, Potri.012G044600,
Potri.012G052100, Potri.012G053000, Potri.012G059600, Potri.012G061500, Potri.012G070500, Potri.012G074900, Potri.012G077100, Potri.012G083300, Potri.012G086600, Potri.012G089400, Potri.012G093600, Potri.012G098600, Potri.012G099800, Potri.012G104400, Potri.012G105100, Potri.012G108900, Potri.012G114200, Potri.012G115800, Potri.012G118000, Potri.012G118100, Potri.012G119200, Potri.012G133000, Potri.012G136200, Potri.012G136800, Potri.012G138900,
Potri.012G140500, Potri.012G144200, Potri.012G144700, Potri.013G000200, Potri.013G005200, Potri.013G005800, Potri.013G006800, Potri.013G007700, Potri.013G007800, Potri.013G011500, Potri.013G019300, Potri.013G024400, Potri.013G030700, Potri.013G030800, Potri.013G031400, Potri.013G035000, Potri.013G045100, Potri.013G047400, Potri.013G048100, Potri.013G050700, Potri.013G051500, Potri.013G051900, Potri.013G052100, Potri.013G054900, Potri.013G057000,
Potri.013G057800, Potri.013G057900, Potri.013G064200, Potri.013G069000, Potri.013G076900, Potri.013G083200, Potri.013G085900, Potri.013G088000, Potri.013G093000, Potri.013G096200, Potri.013G107500, Potri.013G108300, Potri.013G111700, Potri.013G117300, Potri.013G124700, Potri.013G124800, Potri.013G127500, Potri.013G132300, Potri.013G147200, Potri.013G152900, Potri.013G155600, Potri.014G001300, Potri.014G002000, Potri.014G002400, Potri.014G006500,
Potri.014G008500, Potri.014G011000, Potri.014G019000, Potri.014G024300, Potri.014G035700, Potri.014G041600, Potri.014G050700, Potri.014G057100, Potri.014G063700, Potri.014G065600, Potri.014G066400, Potri.014G076400, Potri.014G076800, Potri.014G083700, Potri.014G094500, Potri.014G097500, Potri.014G099400, Potri.014G099600, Potri.014G102300, Potri.014G104700, Potri.014G118700, Potri.014G119600, Potri.014G120100, Potri.014G120800, Potri.014G121400,
Potri.014G123700, Potri.014G127300, Potri.014G128100, Potri.014G135100, Potri.014G137200, Potri.014G139600, Potri.014G141100, Potri.014G142200, Potri.014G145200, Potri.014G147300, Potri.014G150700, Potri.014G150800, Potri.014G153100, Potri.014G155500, Potri.014G168500, Potri.014G171200, Potri.014G173800, Potri.014G174700, Potri.014G175900, Potri.014G179900, Potri.014G186900, Potri.014G190800, Potri.014G192300, Potri.015G013500, Potri.015G015200,
Potri.015G020300, Potri.015G023200, Potri.015G026500, Potri.015G028500, Potri.015G034400, Potri.015G036200, Potri.015G037400, Potri.015G037600, Potri.015G039500, Potri.015G041300, Potri.015G043700, Potri.015G044600, Potri.015G044800, Potri.015G047100, Potri.015G052000, Potri.015G054300, Potri.015G059300, Potri.015G065800, Potri.015G066200, Potri.015G068100, Potri.015G072800, Potri.015G073400, Potri.015G074600, Potri.015G090000, Potri.015G090700,
Potri.015G092600, Potri.015G096300, Potri.015G098500, Potri.015G099500, Potri.015G101800, Potri.015G103100, Potri.015G103200, Potri.015G103300, Potri.015G107100, Potri.015G108100, Potri.015G108300, Potri.015G110500, Potri.015G119100, Potri.015G119800, Potri.015G120700, Potri.015G121400, Potri.015G122400, Potri.015G123200, Potri.015G124500, Potri.015G131000, Potri.015G134800, Potri.015G135100, Potri.015G138000, Potri.015G139300, Potri.015G140400,
Potri.015G145100, Potri.016G001200, Potri.016G008700, Potri.016G009300, Potri.016G011900, Potri.016G012000, Potri.016G022800, Potri.016G025100, Potri.016G036600, Potri.016G044200, Potri.016G044900, Potri.016G046400, Potri.016G055000, Potri.016G060200, Potri.016G063900, Potri.016G064100, Potri.016G070400, Potri.016G075000, Potri.016G075700, Potri.016G082400, Potri.016G082500, Potri.016G086300, Potri.016G095400, Potri.016G130200, Potri.016G131300,
Potri.016G132600, Potri.016G136600, Potri.016G143000, Potri.016G143800, Potri.017G006100, Potri.017G007600, Potri.017G019500, Potri.017G019600, Potri.017G027000, Potri.017G028100, Potri.017G029800, Potri.017G031600, Potri.017G034100, Potri.017G040800, Potri.017G041700, Potri.017G041800, Potri.017G044200, Potri.017G049600, Potri.017G062900, Potri.017G065200, Potri.017G068700, Potri.017G070700, Potri.017G075100, Potri.017G079100, Potri.017G087400,
Potri.017G087500, Potri.017G089200, Potri.017G099400, Potri.017G100800, Potri.017G102900, Potri.017G114000, Potri.017G118800, Potri.017G125800, Potri.017G127200, Potri.017G127700, Potri.017G127900, Potri.017G134200, Potri.017G142600, Potri.017G150200, Potri.017G154600, Potri.017G155100, Potri.018G002600, Potri.018G002800, Potri.018G003700, Potri.018G004000, Potri.018G023800, Potri.018G024500, Potri.018G026800, Potri.018G035300, Potri.018G041000,
Potri.018G041900, Potri.018G048400, Potri.018G056400, Potri.018G057400, Potri.018G061000, Potri.018G063600, Potri.018G065400, Potri.018G080500, Potri.018G087700, Potri.018G088500, Potri.018G088800, Potri.018G089100, Potri.018G089200, Potri.018G090000, Potri.018G092100, Potri.018G093300, Potri.018G100100, Potri.018G101100, Potri.018G103100, Potri.018G112100, Potri.018G118200, Potri.018G119000, Potri.018G121400, Potri.018G122100, Potri.018G123900,
Potri.018G127400, Potri.018G129500, Potri.018G134000, Potri.018G137100, Potri.019G004200, Potri.019G005700, Potri.019G005900, Potri.019G014300, Potri.019G018000, Potri.019G020300, Potri.019G030400, Potri.019G038400, Potri.019G042400, Potri.019G047800, Potri.019G048300, Potri.019G050700, Potri.019G051200, Potri.019G052900, Potri.019G053200, Potri.019G055200, Potri.019G056900, Potri.019G059000, Potri.019G062200, Potri.019G065600, Potri.019G067000,
Potri.019G069500, Potri.019G071100, Potri.019G079000, Potri.019G079100, Potri.019G080900, Potri.019G090500, Potri.019G099300, Potri.019G099400, Potri.019G100300, Potri.019G105600, Potri.019G106200, Potri.019G106300, Potri.019G106700, Potri.019G107000, Potri.019G107300, Potri.019G108400, Potri.019G112300, Potri.019G114000, Potri.019G115900, Potri.019G118000, Potri.019G121300, Potri.019G121800, Potri.019G123200, Potri.T008600, Potri.T011000,
Potri.T022100, Potri.T032500, Potri.T033600, Potri.T041200, Potri.T044300, Potri.T045000, Potri.T053700, Potri.T061400, Potri.T066200, Potri.T069900, Potri.T071900, Potri.T074100, Potri.T078100, Potri.T079300, Potri.T081800, Potri.T090700, Potri.T095400, Potri.T096600, Potri.T096900, Potri.T101400, Potri.T103800, Potri.T104500, Potri.T104600, Potri.T111300, Potri.T113100,
Potri.T114000, Potri.T115600, Potri.T117600, Potri.T120500, Potri.T126100, Potri.T127000, Potri.T133700, Potri.T135000, Potri.T139000, Potri.T148200, Potri.T149700, Potri.T156800, Potri.T158300, Potri.T166700, Potri.T167900, Potri.T169200

Regulon: Potri.015G048300 targets
